One subsystem of Gut microbiome atlas model msp_0994, a genome-scale metabolic model of Selenomonadaceae bacterium UBA2829 (metagenomic species pangenome msp_0994): 4 reactions.
The model file names no subsystems; reactions are grouped by the subsystem or pathway that their identifiers have in BiGG, VMH, KEGG or MetaCyc, so a group may be only a fragment of its pathway.

- 2-Oxoglutarate + L-Phenylalanine <-> L-Glutamate + Phenylpyruvate in the cytosol. L-Phenylalanine:2-oxoglutarate aminotransferase (EC 2.6.1.1, 2.6.1.1, 2.6.1.9, 2.6.1.5, 2.6.1.57, 2.6.1.58, 2.6.1.9), no gene assigned.
- 2-Oxoglutarate + D-Phenylalanine <-> Phenylpyruvate + D-Glutamate in the cytosol. D-Phenylalanine:2-oxoglutarate aminotransferase (EC 2.6.1.21), no gene assigned.
- S-Adenosyl-L-methionine + Caffeoyl-CoA -> S-Adenosyl-homocysteine + H+ + Feruloyl-CoA in the cytosol. S-Adenosyl-L-methionine:caffeoyl-CoA 3-O-methyltransferase (EC 2.1.1.104), no gene assigned.
- ATP + CoA + PACT -> PPi + AMP + Phenylacetyl-CoA in the cytosol. Phenylacetate:CoA ligase (EC 6.2.1.30), no gene assigned.

Subsystem: Phenylalanine metabolism